L-phenylalanine degradation in Vireo altiloquus

Class: Amino-acid degradation. Proteins placed by automatic annotation (unreviewed entries).

Sub-pathway: acetoacetate and fumarate from L-phenylalanine
Step 1 of 6: phenylalanine 4-monooxygenase (EC 1.14.16.1). Genes: Pah (VIRALT_R03252, A0A7K5KU88)
  (6R)-L-erythro-5,6,7,8-tetrahydrobiopterin + L-phenylalanine + O2 = (4aS,6R)-4a-hydroxy-L-erythro-5,6,7,8-tetrahydrobiopterin + L-tyrosine [RHEA:20273]
Step 2 of 6: tyrosine transaminase (EC 2.6.1.5); aromatic-amino-acid transaminase (EC 2.6.1.57). Genes: Tat (VIRALT_R03609, A0A7K5LNT6)
  L-tyrosine + 2-oxoglutarate = 3-(4-hydroxyphenyl)pyruvate + L-glutamate [RHEA:15093]
Step 4 of 6: homogentisate 1,2-dioxygenase (EC 1.13.11.5). Genes: Hgd (VIRALT_R03696, A0A7K5LDP4)
  homogentisate + O2 = 4-maleylacetoacetate + H(+) [RHEA:15449]
Step 5 of 6: maleylacetoacetate isomerase (EC 5.2.1.2). Genes: Gstz1 (VIRALT_R01752, A0A7K5LGY0)
  4-maleylacetoacetate = 4-fumarylacetoacetate [RHEA:14817]
Step 6 of 6: fumarylacetoacetase (EC 3.7.1.2). Genes: Fah (VIRALT_R01027, A0A7K5LDY6)
  4-fumarylacetoacetate + H2O = acetoacetate + fumarate + H(+) [RHEA:10244]
